Ligand: CTLA4
Organism: Bos taurus

Receptors in cell-cell communication lists:
- CD80: listed by ConnectomeDB2025; inferred from the human pair; PMID 17953528
- CD86: listed by ConnectomeDB2025; inferred from the human pair; PMID 35999394